Cell cycle organisation > cell cycle control > regulation > MuvB/DREAM regulatory complexes > E2F-DP dimer > component E2F
Oryza sativa Kitaake, MapMan bin assignment (PLAZA 5.0)

Identifier: 13.1.2.1.4.1
Parent bin: Cell cycle organisation > cell cycle control > regulation > MuvB/DREAM regulatory complexes > E2F-DP dimer

Genes assigned to this bin (4):
OsKitaake02g197600 OsKitaake04g122900 OsKitaake04g005900 OsKitaake12g044400
